CTP biosynthesis via salvage pathway in Flavobacterium limnosediminis JC2902

Class: Pyrimidine metabolism. Proteins placed by automatic annotation (unreviewed entries).

Sub-pathway: CTP from cytidine
Step 1 of 3: uridine/cytidine kinase (EC 2.7.1.48). Genes: FLJC2902T_28340 (V6SID9)
  uridine + ATP = UMP + ADP + H(+) [RHEA:16825]
  cytidine + ATP = CMP + ADP + H(+) [RHEA:24674]
